# Valine, leucine and isoleucine biosynthesis - Pendulispora rubella
KEGG pathway prue00290
Organism: Pendulispora rubella (Prokaryotes > Bacteria > Myxococcota > Pendulispora)
Projected from a reference pathway through KEGG orthologs, so not all of it need apply to this organism.
Class: Metabolism > Amino acid metabolism

[Valine/isoleucine biosynthesis, pyruvate => valine / 2-oxobutanoate => isoleucine (module M00019, complete in this genome)]
Step 1: Pyruvate => (S)-2-Acetolactate. (S)-2-Acetolactate + CO2 <=> 2 Pyruvate (R00226, EC 2.2.1.6). Catalysed by acetolactate synthase I/II/III large subunit: LVJ94_16010, LVJ94_20880, ilvB (LVJ94_24000), LVJ94_24990, LVJ94_51420; acetolactate synthase I/III small subunit: ilvN (LVJ94_23995).
Step 2: (S)-2-Acetolactate <=> 3-Hydroxy-3-methyl-2-oxobutanoic acid (R05071, EC 1.1.1.86). Catalysed by ketol-acid reductoisomerase: ilvC (LVJ94_23990), LVJ94_24005.
Step 3: 3-Hydroxy-3-methyl-2-oxobutanoic acid <=> (R)-2,3-Dihydroxy-3-methylbutanoate. (R)-2,3-Dihydroxy-3-methylbutanoate + NADP+ <=> 3-Hydroxy-3-methyl-2-oxobutanoic acid + NADPH + H+ (R04440, EC 1.1.1.86). Catalysed by ketol-acid reductoisomerase: ilvC, LVJ94_24005.
- Alternative to steps 2-3: (S)-2-Acetolactate => (R)-2,3-Dihydroxy-3-methylbutanoate. (R)-2,3-Dihydroxy-3-methylbutanoate + NADP+ <=> (S)-2-Acetolactate + NADPH + H+ (R04439, EC 1.1.1.86). Catalysed by ketol-acid reductoisomerase: ilvC, LVJ94_24005.
Step 4: (R)-2,3-Dihydroxy-3-methylbutanoate => 3-Methyl-2-oxobutanoic acid. (R)-2,3-Dihydroxy-3-methylbutanoate <=> 3-Methyl-2-oxobutanoic acid + H2O (R04441, EC 4.2.1.9). Catalysed by dihydroxy-acid dehydratase: ilvD (LVJ94_24010), ilvD (LVJ94_33205).
Step 5: 3-Methyl-2-oxobutanoic acid => L-Valine. L-Valine + 2-Oxoglutarate <=> 3-Methyl-2-oxobutanoic acid + L-Glutamate (R01214, EC 2.6.1.42). Catalysed by branched-chain amino acid aminotransferase: LVJ94_02050, LVJ94_18935.
Step 6: New starting compound: 2-Oxobutanoate => (S)-2-Aceto-2-hydroxybutanoate. Pyruvate + 2-Oxobutanoate <=> (S)-2-Aceto-2-hydroxybutanoate + CO2 (R08648, EC 2.2.1.6). Catalysed by acetolactate synthase I/II/III large subunit: LVJ94_16010, LVJ94_20880, ilvB, LVJ94_24990, LVJ94_51420; acetolactate synthase I/III small subunit: ilvN.
Step 7: (S)-2-Aceto-2-hydroxybutanoate <=> (R)-3-Hydroxy-3-methyl-2-oxopentanoate (R05069, EC 1.1.1.86). Catalysed by ketol-acid reductoisomerase: ilvC, LVJ94_24005.
Step 8: (R)-3-Hydroxy-3-methyl-2-oxopentanoate <=> (R)-2,3-Dihydroxy-3-methylpentanoate. (R)-2,3-Dihydroxy-3-methylpentanoate + NADP+ <=> (R)-3-Hydroxy-3-methyl-2-oxopentanoate + NADPH + H+ (R05068, EC 1.1.1.86). Catalysed by ketol-acid reductoisomerase: ilvC, LVJ94_24005.
Step 9: (R)-2,3-Dihydroxy-3-methylpentanoate => (S)-3-Methyl-2-oxopentanoic acid. (R)-2,3-Dihydroxy-3-methylpentanoate <=> (S)-3-Methyl-2-oxopentanoic acid + H2O (R05070, EC 4.2.1.9). Catalysed by dihydroxy-acid dehydratase: ilvD.
Step 10: (S)-3-Methyl-2-oxopentanoic acid => L-Isoleucine. L-Isoleucine + 2-Oxoglutarate <=> (S)-3-Methyl-2-oxopentanoic acid + L-Glutamate (R02199, EC 2.6.1.42). Catalysed by branched-chain amino acid aminotransferase: LVJ94_02050, LVJ94_18935.

[Leucine biosynthesis, 2-oxoisovalerate => 2-oxoisocaproate (module M00432, complete in this genome)]
Step 1: 3-Methyl-2-oxobutanoic acid + Acetyl-CoA => alpha-Isopropylmalate. alpha-Isopropylmalate + CoA <=> Acetyl-CoA + 3-Methyl-2-oxobutanoic acid + H2O (R01213, EC 2.3.3.13). Catalysed by 2-isopropylmalate synthase: LVJ94_23985, LVJ94_29325, LVJ94_48230.
Step 2: alpha-Isopropylmalate <=> (2R,3S)-3-Isopropylmalate. alpha-Isopropylmalate <=> 2-Isopropylmaleate + H2O (R03968, EC 4.2.1.33). Catalysed by 3-isopropylmalate/(R)-2-methylmalate dehydratase large subunit: leuC (LVJ94_23980); 3-isopropylmalate/(R)-2-methylmalate dehydratase small subunit: leuD (LVJ94_23975). Then: (2R,3S)-3-Isopropylmalate <=> 2-Isopropylmaleate + H2O (R04001, EC 4.2.1.33). Catalysed by 3-isopropylmalate/(R)-2-methylmalate dehydratase large subunit: leuC; 3-isopropylmalate/(R)-2-methylmalate dehydratase small subunit: leuD.
Step 3: (2R,3S)-3-Isopropylmalate => 4-Methyl-2-oxopentanoate. (2R,3S)-3-Isopropylmalate + NAD+ <=> (2S)-2-Isopropyl-3-oxosuccinate + NADH + H+ (R04426, EC 1.1.1.85). Catalysed by 3-isopropylmalate dehydrogenase: leuB (LVJ94_23970), LVJ94_43045. Then: 4-Methyl-2-oxopentanoate + CO2 <=> (2S)-2-Isopropyl-3-oxosuccinate (R01652). Non-enzymatic.

[Isoleucine biosynthesis, pyruvate => 2-oxobutanoate (module M00535, partly present)]
Step 1: Pyruvate => (R)-2-Methylmalate. Reaction R07399. No gene is listed for this step.
Step 2: (R)-2-Methylmalate => 2-Methylmaleate. (R)-2-Methylmalate <=> 2-Methylmaleate + H2O (R03896, EC 4.2.1.35). Catalysed by 3-isopropylmalate/(R)-2-methylmalate dehydratase large subunit: leuC; 3-isopropylmalate/(R)-2-methylmalate dehydratase small subunit: leuD.
Step 3: 2-Methylmaleate => D-erythro-3-Methylmalate. 2-Methylmaleate + H2O <=> D-erythro-3-Methylmalate (R03898, EC 4.2.1.35). Catalysed by 3-isopropylmalate/(R)-2-methylmalate dehydratase large subunit: leuC; 3-isopropylmalate/(R)-2-methylmalate dehydratase small subunit: leuD.
Step 4: D-erythro-3-Methylmalate => 2-Oxobutanoate. 2-Oxobutanoate + CO2 + NADH + H+ <=> D-erythro-3-Methylmalate + NAD+ (R00994, EC 1.1.1.85). Catalysed by 3-isopropylmalate dehydrogenase: leuB, LVJ94_43045.

[Further reactions]
- L-Threonine => 2-Oxobutanoate. L-Threonine <=> 2-Oxobutanoate + Ammonia (R00996, EC 4.3.1.19). Catalysed by threonine dehydratase: LVJ94_00470, LVJ94_06760, ilvA (LVJ94_23945), LVJ94_26040, LVJ94_40840, LVJ94_41915, LVJ94_49730.
- 3-Methyl-2-oxobutanoic acid <=> L-Valine. L-Valine + Pyruvate <=> 3-Methyl-2-oxobutanoic acid + L-Alanine (R01215, EC 2.6.1.66). Catalysed by alanine-synthesizing transaminase: LVJ94_31605.
- 3-Methyl-2-oxobutanoic acid => L-Valine. L-Valine + H2O + NAD+ <=> 3-Methyl-2-oxobutanoic acid + Ammonia + NADH + H+ (R01434, EC 1.4.1.9). Catalysed by leucine dehydrogenase: LVJ94_28765.
- (S)-3-Methyl-2-oxopentanoic acid => L-Isoleucine. L-Isoleucine + NAD+ + H2O <=> (S)-3-Methyl-2-oxopentanoic acid + Ammonia + NADH + H+ (R02196, EC 1.4.1.9). Catalysed by leucine dehydrogenase: LVJ94_28765.
- L-Leucine <=> 4-Methyl-2-oxopentanoate. L-Leucine + H2O + NAD+ <=> 4-Methyl-2-oxopentanoate + Ammonia + NADH + H+ (R01088, EC 1.4.1.9). Catalysed by leucine dehydrogenase: LVJ94_28765.
- L-Leucine <=> 4-Methyl-2-oxopentanoate. L-Leucine + 2-Oxoglutarate <=> 4-Methyl-2-oxopentanoate + L-Glutamate (R01090, EC 2.6.1.42). Catalysed by branched-chain amino acid aminotransferase: LVJ94_02050, LVJ94_18935.

[Modules complete in this genome]
- Valine/isoleucine biosynthesis, pyruvate => valine / 2-oxobutanoate => isoleucine (M00019)
- Isoleucine biosynthesis, threonine => 2-oxobutanoate => isoleucine (M00570)
- Leucine biosynthesis, 2-oxoisovalerate => 2-oxoisocaproate (M00432)
